Organism: Glycine max
Source: MapMan bin assignment (PLAZA 5.0)

UFM1-specific protease (2):
- LOC100811510 (probable Ufm1-specific protease)
- LOC100819651 (probable Ufm1-specific protease)

MapMan bin: Protein homeostasis > ubiquitin-proteasome system > ubiquitin-fold protein deconjugation > UFM deconjugation
Identifier: 19.2.3.4
Parent bin: Protein homeostasis > ubiquitin-proteasome system > ubiquitin-fold protein deconjugation
Child terms with annotated genes: Protein homeostasis > ubiquitin-proteasome system > ubiquitin-fold protein deconjugation > UFM deconjugation > UFM1-specific protease (2)
